Organism: Elsinoe batatas. Proteins placed by automatic annotation (unreviewed entries).

Sub-pathway: FMN from riboflavin (ATP route)
Step 1 of 1: riboflavin kinase (EC 2.7.1.26). Genes: KVT40_000459 (A0A8K0PMQ9)
  riboflavin + ATP = FMN + ADP + H(+) [RHEA:14357]

Pathway: FMN biosynthesis (cofactor biosynthesis) in Elsinoe batatas.
